Organism: Lonicera japonica
Source: MapMan bin assignment (PLAZA 5.0)

Genes assigned to this bin (1):
- Lj9A439T48

MapMan bin: Photosynthesis > photophosphorylation > photosystem II > repair and reassembly cycle > repair factor (PPL1)
Identifier: 1.1.1.4.4
Parent bin: Photosynthesis > photophosphorylation > photosystem II > repair and reassembly cycle
